Organism: Listeria innocua Clip11262, genome GCF_000195795.1 (Bacilli); 8 of 12 orthologous groups of one pathway present.

- MenF, Isochorismate synthase (COG1169; EC 5.4.4.2): LIN_RS09085 (WP_003772173.1, 462 aa)
- MenD, 2-succinyl-5-enolpyruvyl-6-hydroxy-3-cyclohexene-1-carboxylate synthase (COG1165; EC 2.2.1.9): LIN_RS09080 (WP_003772171.1, 580 aa)
- MenH, 2-succinyl-6-hydroxy-2,4-cyclohexadiene-1-carboxylate synthase (COG0596; EC 4.2.99.20): LIN_RS09075 (WP_010990952.1, 275 aa), LIN_RS11375 (WP_010991071.1, 265 aa), LIN_RS13180 (WP_010991251.1, 239 aa)
- MenE/FadK, O-succinylbenzoic acid-CoA ligase (COG0318; EC 6.2.1.26): LIN_RS09065 (WP_010990951.1, 469 aa)
- MenB, 1,4-dihydroxy-2-naphthoyl-CoA synthase (COG0447; EC 4.1.3.36): LIN_RS09070 (WP_003723264.1, 272 aa)
- FadM, 1,4-dihydroxy-2-naphthoyl-CoA hydrolase (COG0824; EC 3.1.2.28): LIN_RS06745 (WP_003761973.1, 139 aa)
- MenA, 1,4-dihydroxy-2-naphthoate polyprenyltransferase (COG1575; EC 2.5.1.74): LIN_RS09090 (WP_003767239.1, 312 aa), LIN_RS14435 (WP_010991373.1, 319 aa)
- MtnN, Futalosine hydrolase (COG0775; EC 3.2.2.26): LIN_RS07790 (WP_010991580.1, 233 aa)
Not found in this genome: MenC (COG1441), MqnA (COG1427), Add (COG1816), MqnD (COG2107)

Pathway or system: Menaquinone biosynthesis.
